EMBL GEMs Pseudomonas syringae pv tomato str DC3000: Inorganic Ion Transport and Metabolism
Organism: Pseudomonas syringae pv tomato str DC3000
44 reactions and 50 genes.
The model file names no subsystems; reactions are grouped by the subsystem or pathway that their identifiers have in BiGG, VMH, KEGG or MetaCyc, so a group may be only a fragment of its pathway.

- Arsenate + 2 Reduced glutathione → Arsenite + Oxidized glutathione + H2O in the cytosol. Arsenate reductase (EC 1.20.4.1), encoded by NP_791512.1.
- Calcium [cytosol] + H+ [periplasm] → H+ [cytosol] + Calcium [periplasm]. Calcium (Ca+2) transport out via proton antiport (periplasm), encoded by NP_790611.1.
- Calcium [cytosol] + Sodium [periplasm] ⇌ Sodium [cytosol] + Calcium [periplasm]. Calcium / sodium antiporter (1:1), encoded by NP_794231.1.
- H+ [cytosol] + 2 Chloride [periplasm] → 2 Chloride [cytosol] + H+ [periplasm]. Chloride transport out via proton antiport (2:1) (periplasm), no gene assigned.
- 4 Cu+ + 4 H+ + O2 → 4 Cu2+ + 2 H2O in the periplasm. Cuprous Oxidase (Cu+1) (EC 1.16.3), encoded by NP_791282.1 or NP_793685.1.
- Cu2+ [periplasm] → Cu2+ [cytosol]. Copper transport in via permease (no H+), encoded by NP_791876.1.
- Reduced FMN + Isethionic acid + O2 → FMN + Glycolaldehyde + H+ + H2O + Sulfite in the cytosol. FMNH2-dependent monooxygenase (EC 1.14.14.5), encoded by NP_793246.1.
- Reduced FMN + Methanesulfonate + O2 → Formaldehyde + FMN + H+ + H2O + Sulfite in the cytosol. FMNH2-dependent monooxygenase (methanesulfonate) (EC 1.14.14.5), encoded by NP_793246.1.
- Ethanesulfonate + Reduced FMN + O2 → Acetaldehyde + FMN + H+ + H2O + Sulfite in the cytosol. FMNH2-dependent monooxygenase (ethanesulfonate), encoded by NP_793246.1.
- Butanesulfonate + Reduced FMN + O2 → Butanal + FMN + H+ + H2O + Sulfite in the cytosol. FMNH2-dependent monooxygenase (butanesulfonate) (EC 1.14.14.5), encoded by NP_793246.1.
- Reduced FMN + O2 + Sulfoacetate → FMN + Glyoxylate + H+ + H2O + Sulfite in the cytosol. FMNH2-dependent monooxygenase (sulfoacetate), encoded by NP_793246.1.
- ATP [cytosol] + H2O [cytosol] + Fe(III)dicitrate [periplasm] → ADP [cytosol] + 2 Citrate [cytosol] + Fe3+ [cytosol] + H+ [cytosol] + Phosphate [cytosol]. Iron transport from ferric-dicitrate via ABC system (periplasm), encoded by NP_790607.1 and NP_790608.1 and NP_790609.1 and NP_790610.1.
- Enterochelin [periplasm] + H+ [periplasm] → H+ [cytosol] + Enterochelin [extracellular space]. Enterochelin transport (secretion periplasm), encoded by NP_793052.1 or NP_793111.1 or NP_794710.1.
- ATP [cytosol] + H2O [cytosol] + Magnesium [periplasm] → ADP [cytosol] + H+ [cytosol] + Magnesium [cytosol] + Phosphate [cytosol]. Magnesium (Mg+2) ABC transporter (ubtake, periplasm) (EC 3.6.3.2), encoded by NP_791670.1.
- ATP [cytosol] + H2O [cytosol] + Molybdate [periplasm] → ADP [cytosol] + H+ [cytosol] + Molybdate [cytosol] + Phosphate [cytosol]. Molybdate transport via ABC system (periplasm) (EC 3.6.3.29), no gene assigned.
- Sodium [cytosol] + 2 H+ [periplasm] → 2 H+ [cytosol] + Sodium [periplasm]. Sodium proton antiporter (H:NA is 2) (periplasm), encoded by NP_794286.1 or NP_794905.1.
- Sodium [cytosol] + H+ [periplasm] → H+ [cytosol] + Sodium [periplasm]. Sodium transport out via proton antiport (cytoplasm to periplasm), encoded by NP_790215.1 or NP_790600.1 or NP_790611.1 or NP_794756.3.
- Ammonium [periplasm] ⇌ Ammonium [cytosol]. Ammonia reversible transport (periplasm), encoded by NP_790069.1 (can also be spontaneous).
- Nickel [cytosol] + H+ [periplasm] → H+ [cytosol] + Nickel [periplasm]. Nickle (Ni+2) transport out via proton antiport (periplasm), encoded by NP_794525.1.
- H+ [periplasm] + Nitrite [periplasm] ⇌ H+ [cytosol] + Nitrite [cytosol]. Nitrite transport in via proton symport, reversible (periplasm), encoded by NP_793079.1.
- O2 [periplasm] ⇌ O2 [cytosol]. O2 transport via diffusion (periplasm), spontaneous (no gene).
- H+ [periplasm] + Phosphate [periplasm] ⇌ H+ [cytosol] + Phosphate [cytosol]. Phosphate reversible transport via symport (periplasm), encoded by NP_794068.1.
- ATP [cytosol] + H2O [cytosol] + Phosphate [periplasm] → ADP [cytosol] + H+ [cytosol] + 2 Phosphate [cytosol]. Phosphate transport via ABC system (uptake, periplasm) (EC 3.6.3.27), encoded by (NP_793049.1 and NP_793050.1 and NP_793051.1 and NP_793052.1) or (NP_795208.1 and NP_795209.1 and NP_795210.1 and NP_795211.1).
- ATP [cytosol] + H2O [cytosol] + Salmochelin-S4-Fe-III [periplasm] → ADP [cytosol] + H+ [cytosol] + Phosphate [cytosol] + Salmochelin-S4-Fe-III [cytosol]. Salmochelin S4 Fe III transport via ABC system periplasm, no gene assigned.
- Reduced riboflavin + 2 Salmochelin-S4-Fe-III → 2 Fe2+ + 2 H+ + Riboflavin + 2 Salmochelin-S4 in the cytosol. Salmochelin S4 Fe III reduction Fe III unloading, no gene assigned.
- Fe2+ [cytosol] + H+ [periplasm] → H+ [cytosol] + Fe2+ [periplasm]. Iron (Fe+2) transport out via proton antiport (periplasm), encoded by NP_794525.1.
- Fe2+ [periplasm] → Fe2+ [cytosol]. Iron (+2) transport in via permease (no H+), encoded by NP_791876.1.
- 4 Fe2+ + 4 H+ + O2 → 4 Fe3+ + 2 H2O in the periplasm. Ferroxidase (EC 1.16.3.1), encoded by NP_791282.1 or NP_793685.1.
- H+ [periplasm] + Salmochelin-S4 [periplasm] → H+ [cytosol] + Salmochelin-S4 [extracellular space]. Salmochelin S4 transport secretion periplasm, no gene assigned.
- ATP [cytosol] + H2O [cytosol] + Sulfate [periplasm] → ADP [cytosol] + H+ [cytosol] + Phosphate [cytosol] + Sulfate [cytosol]. Sulfate transport via ABC system (periplasm) (EC 3.6.3.25), encoded by NP_790158.1 and NP_790159.1 and NP_790160.1 and NP_790161.1.
- ATP [cytosol] + H2O [cytosol] + Thiosulfate [periplasm] → ADP [cytosol] + H+ [cytosol] + Phosphate [cytosol] + Thiosulfate [cytosol]. Thiosulfate transport via ABC system (periplasm) (EC 3.6.3.25), encoded by NP_790158.1 and NP_790159.1 and NP_790160.1 and NP_790161.1.
- Cadmium [cytosol] + H+ [periplasm] → H+ [cytosol] + Cadmium [periplasm]. Cadmium (Cd+2) transport out via proton antiport (periplasm), encoded by NP_794525.1.
- Cadmium [periplasm] → Cadmium [cytosol]. Cadmium (+2) transport in via permease (no H+), encoded by NP_791876.1.
- ATP [cytosol] + Co2+ [cytosol] + H2O [cytosol] → ADP [cytosol] + H+ [cytosol] + Phosphate [cytosol] + Co2+ [periplasm]. Cobalt (Co+2) ABC transporter (periplasm), encoded by NP_795256.1.
- Co2+ [periplasm] → Co2+ [cytosol]. Cobalt transport in via permease (no H+), encoded by NP_791876.1 or NP_792603.1.
- Co2+ [cytosol] + H+ [periplasm] → H+ [cytosol] + Co2+ [periplasm]. Cobalt (Co+2) transport out via proton antiport (periplasm), encoded by NP_794525.1.
- ATP [cytosol] + H2O [cytosol] + Potassium [periplasm] → ADP [cytosol] + H+ [cytosol] + Potassium [cytosol] + Phosphate [cytosol]. Potassium ABC transporter (periplasm) (EC 3.6.3.12), encoded by NP_792063.1 and NP_792064.1 and NP_792065.1.
- Potassium [cytosol] + H+ [periplasm] → H+ [cytosol] + Potassium [periplasm]. Potassium transport out via proton antiport (periplasm), encoded by NP_790600.1 or NP_790611.1 or NP_792171.1 or NP_794018.1 or NP_795243.1.
- H+ [periplasm] + Potassium [periplasm] → H+ [cytosol] + Potassium [cytosol]. Potassium transport in via proton symport (periplasm), encoded by NP_790039.1 or NP_793558.1 or NP_793757.1 or (NP_790039.1 and NP_791626.1).
- Mn2+ [cytosol] + H+ [periplasm] → H+ [cytosol] + Mn2+ [periplasm]. Manganese (Mn+2) transport out via proton antiport (periplasm), encoded by NP_794525.1.
- Mn2+ [periplasm] → Mn2+ [cytosol]. Manganese transport in via permease (no H+), encoded by NP_791876.1.
- Zinc [cytosol] + H+ [periplasm] → H+ [cytosol] + Zinc [periplasm]. Zinc (Zn+2) transport out via proton antiport (periplasm), encoded by NP_794525.1.
- Zinc [periplasm] → Zinc [cytosol]. Zinc transport in via permease (no H+), encoded by NP_791876.1.
- ATP [cytosol] + H2O [cytosol] + Zinc [periplasm] → ADP [cytosol] + H+ [cytosol] + Phosphate [cytosol] + Zinc [cytosol]. Zinc (Zn+2) transport via ABC system (periplasm) (EC 3.6.3.5), encoded by NP_794996.1 and NP_794997.1 and NP_794999.1.

Genes: NP_791512.1, NP_790611.1, NP_794231.1, NP_794525.1, NP_791876.1, NP_795256.1, NP_792603.1, NP_791282.1, NP_793685.1, NP_793246.1, NP_790607.1, NP_790608.1, NP_790609.1, NP_790610.1, NP_793052.1, NP_793111.1, NP_794710.1, NP_792063.1, NP_792064.1, NP_792065.1, NP_790039.1, NP_793558.1, NP_793757.1, NP_791626.1, NP_790600.1, NP_792171.1, NP_794018.1, NP_795243.1, NP_791670.1, NP_794286.1, NP_794905.1, NP_790215.1, NP_794756.3, NP_790069.1, NP_793079.1, NP_794068.1, NP_793049.1, NP_793050.1, NP_793051.1, NP_795208.1, NP_795209.1, NP_795210.1, NP_795211.1, NP_790158.1, NP_790159.1, NP_790160.1, NP_790161.1, NP_794996.1, NP_794997.1, NP_794999.1